AGORA2 Lachnospiraceae nov ERR1022429: Butanoate metabolism
Organism: Lachnospiraceae nov ERR1022429
10 reactions and 13 genes.
Reactions are grouped by the subsystem they have in other AGORA2 strains.

1. 4-Hydroxybutanoate:NAD+ oxidoreductase, EC 1.1.1.61
   4-Hydroxybutanoate + Nicotinamide adenine dinucleotide <=> proton + Nicotinamide adenine dinucleotide - reduced + Succinic semialdehyde  (cytoplasm)
   Genes: ERR1022429.contigs.RAST.CDS.1708

2. Hydroxymethylglutaryl-CoA lyase, EC 4.1.3.4
   Hydroxymethylglutaryl-CoA => Acetoacetate + Acetyl-CoA  (cytoplasm)
   Genes: ERR1022429.contigs.RAST.CDS.499

3. Acetyl-CoA:acetoacetyl-CoA transferase, reversible, EC 2.8.3.8
   Acetoacetyl-CoA + Acetate <=> Acetoacetate + Acetyl-CoA  (cytoplasm)
   Genes: unknown gene and ERR1022429.contigs.RAST.CDS.3630

4. acetyl-CoA: 4-hydroxybutanoate CoA transferase, EC 2.8.3.-
   4-Hydroxybutanoate + Acetyl-CoA <=> 4-Hydroxybutyryl-CoA + Acetate  (cytoplasm)
   Genes: ERR1022429.contigs.RAST.CDS.1703

5. 3-hydroxybutyryl-CoA dehydratase, EC 4.2.1.55
   4-Hydroxybutyryl-CoA <=> 3-Butenoyl-CoA + Water  (cytoplasm)
   Genes: ERR1022429.contigs.RAST.CDS.1702

6. Vinylacetyl-CoA delta3-delta2-isomerase, EC 5.3.3.3
   3-Butenoyl-CoA <=> crotonoyl-CoA(4-)  (cytoplasm)
   Genes: ERR1022429.contigs.RAST.CDS.1702

7. acyl-CoA dehydrogenase (butanoyl-CoA), EC 1.3.8.1
   crotonoyl-CoA(4-) + proton + Nicotinamide adenine dinucleotide - reduced <=> Butanoyl-CoA + Nicotinamide adenine dinucleotide  (cytoplasm)
   Genes: ERR1022429.contigs.RAST.CDS.856 or ERR1022429.contigs.RAST.CDS.3620 or ERR1022429.contigs.RAST.CDS.3632 or ERR1022429.contigs.RAST.CDS.1220 or ERR1022429.contigs.RAST.CDS.4918

8. Acetyl-CoA:butyrate-CoA transferase, reversible, EC 2.8.3.8
   Acetate + Butanoyl-CoA <=> Acetyl-CoA + Butyrate  (cytoplasm)
   Genes: ERR1022429.contigs.RAST.CDS.3630 and unknown gene

9. malate decarboxylating oxidoreductase (decarboxylating), EC 1.1.1.83
   D-Malate + Nicotinamide adenine dinucleotide => Carbon dioxide + Nicotinamide adenine dinucleotide - reduced + Pyruvate  (cytoplasm)
   Genes: ERR1022429.contigs.RAST.CDS.4772 and ERR1022429.contigs.RAST.CDS.4772

10. acetoacetyl-CoA reductase reversible
   Acetoacetyl-CoA + proton + Nicotinamide adenine dinucleotide phosphate - reduced => (S)-3-hydroxybutanoyl-CoA(4-) + Nicotinamide adenine dinucleotide phosphate  (cytoplasm)
   Genes: ERR1022429.contigs.RAST.CDS.3621 or ERR1022429.contigs.RAST.CDS.3700